Organism: Flavisolibacter tropicus LCS9, genome GCF_001644645.1 (Bacteroidota); 20 of 21 orthologous groups of one pathway present.

- RpsA, Ribosomal protein S1 (COG0539): SY85_RS06120 (WP_066402465.1, 637 aa)
- RpsB, Ribosomal protein S2 (COG0052): SY85_RS17925 (WP_066406235.1, 317 aa)
- RpsC, Ribosomal protein S3 (COG0092): SY85_RS06215 (WP_066402494.1, 261 aa)
- RpsD, Ribosomal protein S4 or related protein (COG0522): SY85_RS07000 (WP_066402839.1, 201 aa)
- RpsE, Ribosomal protein S5 (COG0098): SY85_RS06160 (WP_066402476.1, 172 aa)
- RpsF, Ribosomal protein S6 (COG0360): SY85_RS08840 (WP_066403665.1, 121 aa)
- RpsG, Ribosomal protein S7 (COG0049): SY85_RS06280 (WP_066402519.1, 155 aa)
- RpsH, Ribosomal protein S8 (COG0096): SY85_RS06175 (WP_066402482.1, 132 aa)
- RpsI, Ribosomal protein S9 (COG0103): SY85_RS17920 (WP_066406234.1, 129 aa)
- RpsJ, Ribosomal protein S10 (COG0051): SY85_RS06250 (WP_066402508.1, 101 aa)
- RpsK, Ribosomal protein S11 (COG0100): SY85_RS07005 (WP_066402841.1, 138 aa)
- RpsL, Ribosomal protein S12 (COG0048): SY85_RS06285 (WP_066402521.1, 134 aa)
- RpsM, Ribosomal protein S13 (COG0099): SY85_RS07010 (WP_066402850.1, 126 aa)
- RpsN, Ribosomal protein S14 (COG0199): SY85_RS06180 (WP_066402483.1, 89 aa)
- RpsO, Ribosomal protein S15P/S13E (COG0184): SY85_RS01850 (WP_269465690.1, 130 aa)
- RpsP, Ribosomal protein S16 (COG0228): SY85_RS11235 (WP_066404516.1, 150 aa)
- RpsQ, Ribosomal protein S17 (COG0186): SY85_RS06200 (WP_066402487.1, 91 aa)
- RpsR, Ribosomal protein S18 (COG0238): SY85_RS08835 (WP_066403663.1, 88 aa)
- RpsS, Ribosomal protein S19 (COG0185): SY85_RS06225 (WP_066402497.1, 89 aa)
- RpsT, Ribosomal protein S20 (COG0268): SY85_RS07275 (WP_066402978.1, 84 aa)
Not found in this genome: RpsU (COG0828)

Pathway or system: Ribosome 30S subunit.
